Dimethylallyl diphosphate biosynthesis in Allotamlana fucoidanivorans

Class: Isoprenoid biosynthesis. Proteins placed by automatic annotation (unreviewed entries).

Other members. Genes: FGF67_11555 (A0A5C4SJL9)
